A KEGG organism pathway
Organism: Schlesneria sphaerica (Prokaryotes > Bacteria > Planctomycetota > Schlesneria)
Derived from the reference map by orthology, which does not show that the pathway is active here.
Only part of this genome's gene assignments is listed here.

[Reaction sequence 1 (genes listed for only part of it)]
Step 1: L-Methionine => S-Adenosyl-L-methionine. Orthophosphate + Diphosphate + S-Adenosyl-L-methionine <=> ATP + L-Methionine + H2O (R00177, EC 2.5.1.6). Catalysed by S-adenosylmethionine synthetase: metK (ACGY09_18115).
Step 2: S-Adenosyl-L-methionine => S-Adenosyl-L-homocysteine. Reaction R04858.
Step 3: S-Adenosyl-L-homocysteine => L-Homocysteine. S-Adenosyl-L-homocysteine + H2O <=> Adenosine + L-Homocysteine (R00192, EC 3.13.2.1). Catalysed by adenosylhomocysteinase: ahcY (ACGY09_21275).
Step 4: L-Serine + L-Homocysteine => L-Cystathionine. Reaction R01290.

[Further reactions]
- S-Adenosyl-L-methionine => S-Adenosylmethioninamine. S-Adenosyl-L-methionine + H+ <=> S-Adenosylmethioninamine + CO2 (R00178, EC 4.1.1.50). Catalysed by S-adenosylmethionine decarboxylase: speD (ACGY09_11970).
- S-Methyl-5-thio-D-ribose 1-phosphate <=> S-Methyl-5-thio-D-ribulose 1-phosphate (R04420, EC 5.3.1.23). Catalysed by methylthioribose-1-phosphate isomerase: mtnA (ACGY09_13650).
- L-Aspartate => 4-Phospho-L-aspartate. ATP + L-Aspartate <=> ADP + 4-Phospho-L-aspartate (R00480, EC 2.7.2.4). Catalysed by aspartate kinase: ACGY09_02350.
- L-Homoserine <=> O-Succinyl-L-homoserine. Succinyl-CoA + L-Homoserine <=> CoA + O-Succinyl-L-homoserine (R01777, EC 2.3.1.46). Catalysed by homoserine O-acetyltransferase/O-succinyltransferase: ACGY09_08660.
- L-Homocysteine => L-Methionine. 5-Methyltetrahydrofolate + L-Homocysteine <=> Tetrahydrofolate + L-Methionine (R00946, EC 2.1.1.13). Catalysed by 5-methyltetrahydrofolate--homocysteine methyltransferase: metH (ACGY09_01410).
- O-Acetyl-L-serine + Hydrogen sulfide => L-Cysteine. O-Acetyl-L-serine + Hydrogen sulfide <=> L-Cysteine + Acetate (R00897, EC 2.5.1.47). Catalysed by cysteine synthase: cysK (ACGY09_12900), cysK (ACGY09_23490).
- L-Homoserine => O-Acetyl-L-homoserine. Acetyl-CoA + L-Homoserine <=> CoA + O-Acetyl-L-homoserine (R01776, EC 2.3.1.31). Catalysed by homoserine O-acetyltransferase/O-succinyltransferase: ACGY09_08660.
- 3-Sulfino-L-alanine => 3-Sulfinylpyruvate. 3-Sulfino-L-alanine + 2-Oxoglutarate <=> 3-Sulfinylpyruvate + L-Glutamate (R02619, EC 2.6.1.1). Catalysed by aspartate aminotransferase: ACGY09_20260.
- L-Cysteine <=> Mercaptopyruvate. L-Cysteine + 2-Oxoglutarate <=> Mercaptopyruvate + Glutamate (R00896, EC 2.6.1.1). Catalysed by aspartate aminotransferase: ACGY09_20260.
- L-Cysteate <=> 3-Sulfopyruvate. L-Cysteate + 2-Oxoglutarate <=> 3-Sulfopyruvate + L-Glutamate (R02433, EC 2.6.1.1). Catalysed by aspartate aminotransferase: ACGY09_20260.
- O-Phospho-L-serine <=> 3-Phosphonooxypyruvate. O-Phospho-L-serine + 2-Oxoglutarate <=> 3-Phosphonooxypyruvate + L-Glutamate (R04173, EC 2.6.1.52). Catalysed by phosphoserine aminotransferase: serC (ACGY09_00240).
- 3-Phosphonooxypyruvate <=> 3-Phospho-D-glycerate. 3-Phospho-D-glycerate + NAD+ <=> 3-Phosphonooxypyruvate + NADH + H+ (R01513, EC 1.1.1.95). Catalysed by D-3-phosphoglycerate dehydrogenase / 2-oxoglutarate reductase: ACGY09_21230.
- O-Phospho-L-serine => L-Cysteine. O-Phospho-L-serine + Hydrogen sulfide <=> L-Cysteine + Orthophosphate (R07274, EC 2.5.1.47). Catalysed by cysteine synthase: cysK.

Name of this pathway: Cysteine and methionine metabolism - Schlesneria sphaerica
KEGG pathway sspe00270
Class: Metabolism > Amino acid metabolism

[Modules complete in this genome]
- Cysteine biosynthesis, serine => cysteine (M00021)
